Peptidoglycan biosynthesis - Spirochaeta africana
KEGG pathway sfc00550
Organism: Spirochaeta africana (Prokaryotes > Bacteria > Spirochaetota > Spirochaeta)
Projected from a reference pathway through KEGG orthologs, so not all of it need apply to this organism.
Class: Metabolism > Glycan biosynthesis and metabolism

Reactions
* UDP-N-acetyl-alpha-D-glucosamine => UDP-N-acetyl-3-(1-carboxyvinyl)-D-glucosamine. Phosphoenolpyruvate + UDP-N-acetyl-alpha-D-glucosamine <=> UDP-N-acetyl-3-(1-carboxyvinyl)-D-glucosamine + Orthophosphate (R00660, EC 2.5.1.7). Catalysed by UDP-N-acetylglucosamine 1-carboxyvinyltransferase: Spiaf_2765.
* UDP-N-acetyl-3-(1-carboxyvinyl)-D-glucosamine => UDP-N-acetylmuramate. UDP-N-acetylmuramate + NAD+ <=> UDP-N-acetyl-3-(1-carboxyvinyl)-D-glucosamine + NADH + H+ (R03191, EC 1.3.1.98). Catalysed by UDP-N-acetylmuramate dehydrogenase: Spiaf_2490.
* UDP-N-acetylmuramate => UDP-N-acetylmuramoyl-L-alanine. ATP + UDP-N-acetylmuramate + L-Alanine <=> ADP + Orthophosphate + UDP-N-acetylmuramoyl-L-alanine (R03193, EC 6.3.2.8). Catalysed by UDP-N-acetylmuramate--alanine ligase: Spiaf_2428.
* UDP-N-acetylmuramoyl-L-alanine => UDP-N-acetylmuramoyl-L-alanyl-D-glutamate. ATP + UDP-N-acetylmuramoyl-L-alanine + D-Glutamate <=> ADP + Orthophosphate + UDP-N-acetylmuramoyl-L-alanyl-D-glutamate (R02783, EC 6.3.2.9). Catalysed by UDP-N-acetylmuramoylalanine--D-glutamate ligase: Spiaf_1416.
* UDP-N-acetylmuramoyl-L-alanyl-gamma-D-glutamyl-L-lysine + D-Alanyl-D-alanine => UDPMurNAc(oyl-L-Ala-D-gamma-Glu-L-Lys-D-Ala-D-Ala). ATP + UDP-N-acetylmuramoyl-L-alanyl-gamma-D-glutamyl-L-lysine + D-Alanyl-D-alanine <=> ADP + Orthophosphate + UDPMurNAc(oyl-L-Ala-D-gamma-Glu-L-Lys-D-Ala-D-Ala) (R04573, EC 6.3.2.10). Catalysed by UDP-N-acetylmuramoyl-tripeptide--D-alanyl-D-alanine ligase: Spiaf_2121.
* UDPMurNAc(oyl-L-Ala-D-gamma-Glu-L-Lys-D-Ala-D-Ala) + di-trans,poly-cis-Undecaprenyl phosphate => MurAc(oyl-L-Ala-D-gamma-Glu-L-Lys-D-Ala-D-Ala)-diphospho-undecaprenol. UDPMurNAc(oyl-L-Ala-D-gamma-Glu-L-Lys-D-Ala-D-Ala) + di-trans,poly-cis-Undecaprenyl phosphate <=> UMP + MurAc(oyl-L-Ala-D-gamma-Glu-L-Lys-D-Ala-D-Ala)-diphospho-undecaprenol (R05629, EC 2.7.8.13). Catalysed by phospho-N-acetylmuramoyl-pentapeptide-transferase: Spiaf_2120.
* MurAc(oyl-L-Ala-D-gamma-Glu-L-Lys-D-Ala-D-Ala)-diphospho-undecaprenol => Undecaprenyl-diphospho-N-acetylmuramoyl-(N-acetylglucosamine)-L-alanyl-gamma-D-glutamyl-L-lysyl-D-alanyl-D-alanine. MurAc(oyl-L-Ala-D-gamma-Glu-L-Lys-D-Ala-D-Ala)-diphospho-undecaprenol + UDP-N-acetyl-alpha-D-glucosamine <=> Undecaprenyl-diphospho-N-acetylmuramoyl-(N-acetylglucosamine)-L-alanyl-gamma-D-glutamyl-L-lysyl-D-alanyl-D-alanine + UDP (R05662, EC 2.4.1.227). Catalysed by UDP-N-acetylglucosamine--N-acetylmuramyl-(pentapeptide) pyrophosphoryl-undecaprenol N-acetylglucosamine transferase: Spiaf_0588.
* UDP-N-acetylmuramoyl-L-alanyl-D-glutamate => UDP-N-acetylmuramoyl-L-alanyl-gamma-D-glutamyl-meso-2,6-diaminopimelate. ATP + UDP-N-acetylmuramoyl-L-alanyl-D-glutamate + meso-2,6-Diaminoheptanedioate <=> ADP + Orthophosphate + UDP-N-acetylmuramoyl-L-alanyl-gamma-D-glutamyl-meso-2,6-diaminopimelate (R02788, EC 6.3.2.13). Catalysed by UDP-N-acetylmuramoyl-L-alanyl-D-glutamate--2,6-diaminopimelate ligase: Spiaf_1715.
* UDP-N-acetylmuramoyl-L-alanyl-gamma-D-glutamyl-meso-2,6-diaminopimelate + D-Alanyl-D-alanine => UDP-N-acetylmuramoyl-L-alanyl-D-glutamyl-6-carboxy-L-lysyl-D-alanyl-D-alanine. ATP + UDP-N-acetylmuramoyl-L-alanyl-gamma-D-glutamyl-meso-2,6-diaminopimelate + D-Alanyl-D-alanine <=> ADP + Orthophosphate + UDP-N-acetylmuramoyl-L-alanyl-D-glutamyl-6-carboxy-L-lysyl-D-alanyl-D-alanine (R04617, EC 6.3.2.10). Catalysed by UDP-N-acetylmuramoyl-tripeptide--D-alanyl-D-alanine ligase: Spiaf_2121.
* UDP-N-acetylmuramoyl-L-alanyl-D-glutamyl-6-carboxy-L-lysyl-D-alanyl-D-alanine + di-trans,poly-cis-Undecaprenyl phosphate => Undecaprenyl-diphospho-N-acetylmuramoyl-L-alanyl-D-glutamyl-meso-2,6-diaminopimeloyl-D-alanyl-D-alanine. UDP-N-acetylmuramoyl-L-alanyl-D-glutamyl-6-carboxy-L-lysyl-D-alanyl-D-alanine + di-trans,poly-cis-Undecaprenyl phosphate <=> UMP + Undecaprenyl-diphospho-N-acetylmuramoyl-L-alanyl-D-glutamyl-meso-2,6-diaminopimeloyl-D-alanyl-D-alanine (R05630, EC 2.7.8.13). Catalysed by phospho-N-acetylmuramoyl-pentapeptide-transferase: Spiaf_2120.
* Undecaprenyl-diphospho-N-acetylmuramoyl-L-alanyl-D-glutamyl-meso-2,6-diaminopimeloyl-D-alanyl-D-alanine => Undecaprenyl-diphospho-N-acetylmuramoyl-(N-acetylglucosamine)-L-alanyl-D-glutamyl-meso-2,6-diaminopimeloyl-D-alanyl-D-alanine. Undecaprenyl-diphospho-N-acetylmuramoyl-L-alanyl-D-glutamyl-meso-2,6-diaminopimeloyl-D-alanyl-D-alanine + UDP-N-acetyl-alpha-D-glucosamine <=> Undecaprenyl-diphospho-N-acetylmuramoyl-(N-acetylglucosamine)-L-alanyl-D-glutamyl-meso-2,6-diaminopimeloyl-D-alanyl-D-alanine + UDP (R05032, EC 2.4.1.227). Catalysed by UDP-N-acetylglucosamine--N-acetylmuramyl-(pentapeptide) pyrophosphoryl-undecaprenol N-acetylglucosamine transferase: Spiaf_0588.
* UDP-N-acetyl-3-(1-carboxyvinyl)-D-glucosamine => UDP-N-acetylmuramate. UDP-N-acetylmuramate + NADP+ <=> UDP-N-acetyl-3-(1-carboxyvinyl)-D-glucosamine + NADPH + H+ (R03192, EC 1.3.1.98). Catalysed by UDP-N-acetylmuramate dehydrogenase: Spiaf_2490.
* D-Alanine <=> D-Alanyl-D-alanine. ATP + 2 D-Alanine <=> ADP + Orthophosphate + D-Alanyl-D-alanine (R01150, EC 6.3.2.4). Catalysed by D-alanine-D-alanine ligase: Spiaf_1716.
* trans,trans-Farnesyl diphosphate => di-trans,poly-cis-Undecaprenyl diphosphate. trans,trans-Farnesyl diphosphate + 8 Isopentenyl diphosphate <=> di-trans,poly-cis-Undecaprenyl diphosphate + 8 Diphosphate (R06447, EC 2.5.1.31). Catalysed by undecaprenyl diphosphate synthase: Spiaf_1989.
* di-trans,poly-cis-Undecaprenyl diphosphate => di-trans,poly-cis-Undecaprenyl phosphate. di-trans,poly-cis-Undecaprenyl diphosphate + H2O <=> di-trans,poly-cis-Undecaprenyl phosphate + Orthophosphate (R05627, EC 3.6.1.27). Catalysed by undecaprenyl-diphosphatase: Spiaf_0596.

Other genes on the map
* Spiaf_1914: penicillin-binding protein, 1A family [K05366; EC 2.4.99.28, 3.4.16.4]
* Spiaf_0345: penicillin-binding protein, 1A family [K05366; EC 2.4.99.28, 3.4.16.4]
* Spiaf_0451: membrane carboxypeptidase/penicillin-binding protein PbpC [K05367; EC 2.4.99.28]
* Spiaf_1507: penicillin-binding protein 2 [K05515; EC 3.4.16.4]
* Spiaf_0777: cell division protein FtsI/penicillin-binding protein 2 [K03587; EC 3.4.16.4]
* Spiaf_0982: D-alanyl-D-alanine carboxypeptidase [K07258; EC 3.4.16.4]
* Spiaf_1438: D-alanyl-D-alanine carboxypeptidase [K07260; EC 3.4.17.14]
